A KEGG organism pathway
Organism: Deinococcus actinosclerus (Prokaryotes > Bacteria > Deinococcota > Deinococcus)
Projected from a reference pathway through KEGG orthologs, so not all of it need apply to this organism.

## Reaction sequence 1
1. D-Glyceraldehyde 3-phosphate + Pyruvate <=> 1-Deoxy-D-xylulose 5-phosphate. Pyruvate + D-Glyceraldehyde 3-phosphate <=> 1-Deoxy-D-xylulose 5-phosphate + CO2 (R05636, EC 2.2.1.7). Catalysed by 1-deoxy-D-xylulose-5-phosphate synthase: AUC44_04955.
2. 1-Deoxy-D-xylulose 5-phosphate => 2-C-Methyl-D-erythritol 4-phosphate. 2-C-Methyl-D-erythritol 4-phosphate + NADP+ <=> 1-Deoxy-D-xylulose 5-phosphate + NADPH + H+ (R05688, EC 1.1.1.267). Catalysed by 1-deoxy-D-xylulose-5-phosphate reductoisomerase: AUC44_09560.
3. 2-C-Methyl-D-erythritol 4-phosphate => 4-(Cytidine 5'-diphospho)-2-C-methyl-D-erythritol. 2-C-Methyl-D-erythritol 4-phosphate + CTP <=> 4-(Cytidine 5'-diphospho)-2-C-methyl-D-erythritol + Diphosphate (R05633, EC 2.7.7.60). Catalysed by 2-C-methyl-D-erythritol 4-phosphate cytidylyltransferase: AUC44_15565.
4. 4-(Cytidine 5'-diphospho)-2-C-methyl-D-erythritol => 2-Phospho-4-(cytidine 5'-diphospho)-2-C-methyl-D-erythritol. 4-(Cytidine 5'-diphospho)-2-C-methyl-D-erythritol + ATP <=> 2-Phospho-4-(cytidine 5'-diphospho)-2-C-methyl-D-erythritol + ADP (R05634, EC 2.7.1.148). Catalysed by 4-diphosphocytidyl-2-C-methyl-D-erythritol kinase: AUC44_15570.
5. 2-Phospho-4-(cytidine 5'-diphospho)-2-C-methyl-D-erythritol => 2-C-Methyl-D-erythritol 2,4-cyclodiphosphate. 2-Phospho-4-(cytidine 5'-diphospho)-2-C-methyl-D-erythritol <=> 2-C-Methyl-D-erythritol 2,4-cyclodiphosphate + CMP (R05637, EC 4.6.1.12). Catalysed by 2-C-methyl-D-erythritol 2,4-cyclodiphosphate synthase: AUC44_03085.
6. 2-C-Methyl-D-erythritol 2,4-cyclodiphosphate => 1-Hydroxy-2-methyl-2-butenyl 4-diphosphate. 2-C-Methyl-D-erythritol 2,4-cyclodiphosphate + 2 Reduced ferredoxin <=> 1-Hydroxy-2-methyl-2-butenyl 4-diphosphate + H2O + 2 Oxidized ferredoxin (R08689, EC 1.17.7.1). Catalysed by (E)-4-hydroxy-3-methylbut-2-enyl-diphosphate synthase: ispG (AUC44_08770). Alternatively: 1-Hydroxy-2-methyl-2-butenyl 4-diphosphate + H2O + Oxidized flavodoxin <=> 2-C-Methyl-D-erythritol 2,4-cyclodiphosphate + Reduced flavodoxin (R10859, EC 1.17.7.3). Catalysed by (E)-4-hydroxy-3-methylbut-2-enyl-diphosphate synthase: ispG.
7. 1-Hydroxy-2-methyl-2-butenyl 4-diphosphate => Isopentenyl diphosphate. 1-Hydroxy-2-methyl-2-butenyl 4-diphosphate + 2 Reduced ferredoxin + 2 H+ <=> Isopentenyl diphosphate + 2 Oxidized ferredoxin + H2O (R05884, EC 1.17.7.4). Catalysed by 4-hydroxy-3-methylbut-2-en-1-yl diphosphate reductase: AUC44_08510.
8. Isopentenyl diphosphate <=> Dimethylallyl diphosphate (R01123, EC 5.3.3.2). Catalysed by isopentenyl-diphosphate Delta-isomerase: AUC44_04875.

## Reaction sequence 2
1. Dimethylallyl diphosphate + Isopentenyl diphosphate => Geranyl diphosphate. Dimethylallyl diphosphate + Isopentenyl diphosphate <=> Diphosphate + Geranyl diphosphate (R01658, EC 2.5.1.1). Catalysed by geranylgeranyl diphosphate synthase, type II: AUC44_09780.
2. Geranyl diphosphate + Isopentenyl diphosphate => trans,trans-Farnesyl diphosphate. Geranyl diphosphate + Isopentenyl diphosphate <=> Diphosphate + trans,trans-Farnesyl diphosphate (R02003, EC 2.5.1.10). Catalysed by geranylgeranyl diphosphate synthase, type II: AUC44_09780.
3. trans,trans-Farnesyl diphosphate + Isopentenyl diphosphate => Geranylgeranyl diphosphate. trans,trans-Farnesyl diphosphate + Isopentenyl diphosphate <=> Diphosphate + Geranylgeranyl diphosphate (R02061, EC 2.5.1.29). Catalysed by geranylgeranyl diphosphate synthase, type II: AUC44_09780.

## Further reactions
Acetyl-CoA <=> Acetoacetyl-CoA. 2 Acetyl-CoA <=> CoA + Acetoacetyl-CoA (R00238, EC 2.3.1.16, 2.3.1.9). Catalysed by acetyl-CoA C-acetyltransferase: AUC44_04045, AUC44_09365, AUC44_10080.
trans-Anhydromevalonate 5-phosphate => Isopentenyl phosphate. trans-Anhydromevalonate 5-phosphate <=> Isopentenyl phosphate + CO2 (R12895, EC 4.1.1.126). Catalysed by flavin prenyltransferase: AUC44_15560.
Geranyl diphosphate + Isopentenyl diphosphate => 2-cis,6-trans-Farnesyl diphosphate. Geranyl diphosphate + Isopentenyl diphosphate <=> 2-cis,6-trans-Farnesyl diphosphate + Diphosphate (R08528, EC 2.5.1.68). Catalysed by short-chain Z-isoprenyl diphosphate synthase: AUC44_01800.
1-Hydroxy-2-methyl-2-butenyl 4-diphosphate => Dimethylallyl diphosphate. Dimethylallyl diphosphate + 2 Oxidized ferredoxin + H2O <=> 1-Hydroxy-2-methyl-2-butenyl 4-diphosphate + 2 Reduced ferredoxin + 2 H+ (R08210, EC 1.17.7.4). Catalysed by 4-hydroxy-3-methylbut-2-en-1-yl diphosphate reductase: AUC44_08510.
trans,trans-Farnesyl diphosphate => all-trans-Octaprenyl diphosphate. trans,trans-Farnesyl diphosphate + 5 Isopentenyl diphosphate <=> all-trans-Octaprenyl diphosphate + 5 Diphosphate (R09248, EC 2.5.1.90). Catalysed by octaprenyl-diphosphate synthase: AUC44_01765.

## Compounds on the reference map, across all species
Pyruvate; Acetyl-CoA; D-Glyceraldehyde 3-phosphate; Isopentenyl diphosphate; Dimethylallyl diphosphate; Acetoacetyl-CoA; Geranyl diphosphate; Geranylgeranyl diphosphate; (S)-3-Hydroxy-3-methylglutaryl-CoA; (R)-Mevalonate; trans,trans-Farnesyl diphosphate; (R)-5-Phosphomevalonate; (2E,6E)-Farnesol; (R)-5-Diphosphomevalonate; all-trans-Hexaprenyl diphosphate; cis-1,4-Polyisoprene; 2-trans,6-trans-Farnesal; all-trans-Nonaprenyl diphosphate; all-trans-Octaprenyl diphosphate; all-trans-Heptaprenyl diphosphate; Protein C-terminal S-farnesyl-L-cysteine; di-trans,poly-cis-Undecaprenyl diphosphate; Protein C-terminal S-farnesyl-L-cysteine methyl ester; Phytyl diphosphate; ditrans,polycis-Polyprenyl diphosphate; Polyprenol; 2-C-Methyl-D-erythritol 4-phosphate; 4-(Cytidine 5'-diphospho)-2-C-methyl-D-erythritol; 2-Phospho-4-(cytidine 5'-diphospho)-2-C-methyl-D-erythritol; 1-Deoxy-D-xylulose 5-phosphate; 2-C-Methyl-D-erythritol 2,4-cyclodiphosphate; 1-Hydroxy-2-methyl-2-butenyl 4-diphosphate; Isoprene; 2-cis,6-trans-Farnesyl diphosphate; all-trans-Decaprenyl diphosphate; trans,octacis-Decaprenyl diphosphate; Farnesylcysteine; 2-cis,6-cis-Farnesyl diphosphate; tritrans,heptacis-Undecaprenyl diphosphate; trans,polycis-Polyprenyl diphosphate; S-Farnesyl protein; trans,trans-Farnesyl phosphate; Isopentenyl phosphate; (R)-Mevalonate 3-phosphate; (R)-Mevalonate 3,5-bisphosphate; trans-Anhydromevalonate 5-phosphate

The pathway described above: Terpenoid backbone biosynthesis - Deinococcus actinosclerus
KEGG pathway dab00900
Class: Metabolism > Metabolism of terpenoids and polyketides

Terpenoids, also known as isoprenoids, are a large class of natural products consisting of isoprene (C5) units. There are two biosynthetic pathways, the mevalonate pathway and the non-mevalonate pathway or the MEP/DOXP pathway, for the terpenoid building blocks: isopentenyl diphosphate (IPP) and dimethylallyl diphosphate (DMAPP). The action of prenyltransferases then generates higher-order building blocks: geranyl diphosphate (GPP), farsenyl diphosphate (FPP), and geranylgeranyl diphosphate (GGPP), which are the precursors of monoterpenoids (C10), sesquiterpenoids (C15), and diterpenoids (C20), respectively. Condensation of these building blocks gives rise to the precursors of sterols (C30) and carotenoids (C40). The MEP/DOXP pathway is absent in higher animals and fungi, but in green plants the MEP/DOXP and mevalonate pathways co-exist in separate cellular compartments. The MEP/DOXP pathway, operating in the plastids, is responsible for the formation of essential oil monoterpenes and linalyl acetate, some sesquiterpenes, diterpenes, and carotenoids and phytol. The mevalonate pathway, operating in the cytosol, gives rise to triterpenes, sterols, and most sesquiterpenes.

## Modules complete in this genome
C10-C20 isoprenoid biosynthesis, bacteria (M00364)
C5 isoprenoid biosynthesis, non-mevalonate pathway (M00096)

## Related pathways
Glycolysis / Gluconeogenesis; Ubiquinone and other terpenoid-quinone biosynthesis; Cysteine and methionine metabolism; Carotenoid biosynthesis
